Organism: Selaginella moellendorffii
Source: MapMan bin assignment (PLAZA 5.0)

Genes assigned to this bin (3):
- SMO340G0116
- SMO343G0093
- SMO367G0268

MapMan bin: Phytohormone action > auxin > perception and signal transduction > transcriptional co-repressor (TPL/TPR)
Identifier: 11.2.2.3
Parent bin: Phytohormone action > auxin > perception and signal transduction
